# RNA processing > RNA surveillance > exosome complex

Organism: Triticum dicoccoides
Source: MapMan bin assignment (PLAZA 5.0)

RNA processing > RNA surveillance > exosome complex > EXO9 core complex (22):
LOC119266780 LOC119268557 LOC119276456 LOC119293438 LOC119302862 LOC119315847 LOC119330654 LOC119336149 LOC119337827 LOC119362378 LOC119362872 TRIDC2AG019610 TRIDC4AG037820 TRIDC4AG048750 TRIDC5BG056450 TRIDC5BG082170 TRIDC6BG024570 TRIDC6BG025240 TRIDC7AG023310 TRIDC7AG042660 TRIDC7BG013810 TRIDC7BG033820

RNA processing > RNA surveillance > exosome complex > associated co-factor activities (33):
LOC119267239, LOC119274810, LOC119274928, LOC119277786, LOC119280407, LOC119284480, LOC119284711, LOC119285974, LOC119288348, LOC119294446, LOC119295863, LOC119315380, LOC119325244, LOC119331731, LOC119338530, LOC119345009, LOC119362856, TRIDC1AG058420, TRIDC2AG019390, TRIDC2AG063670, TRIDC2AG077490, TRIDC2BG067780, TRIDC2BG085690, TRIDC3AG040500, TRIDC3AG055560,
TRIDC3BG045630, TRIDC4AG035330, TRIDC4BG014610, TRIDC4BG047240, TRIDC4BG054320, TRIDC7AG001030, TRIDC7AG073590, TRIDC7BG069960

Identifier: 16.4.1
Parent bin: RNA processing > RNA surveillance
Child terms with annotated genes: RNA processing > RNA surveillance > exosome complex > EXO9 core complex (22); RNA processing > RNA surveillance > exosome complex > associated co-factor activities (33)
